Organism: Phytopseudomonas daroniae. Proteins placed by automatic annotation (unreviewed entries).

Member: ethanolamine ammonia-lyase (EC 4.3.1.7). Genes: eutC (DNK06_09800, A0A4Q9QME0), eutB (DNK06_09805, A0A4Q9QMH4)
  ethanolamine = acetaldehyde + NH4(+) [RHEA:15313]

Pathway: ethanolamine degradation (amine and polyamine degradation) in Phytopseudomonas daroniae.
